tRNA modification in Methylophaga nitratireducenticrescens JAM1

Genome GCF_000260985.4 (Gammaproteobacteria); 39 of 67 orthologous groups present.

- DusA, tRNA-dihydrouridine synthase (COG0042; EC 1.3.1.91): Q7A_RS00600 (WP_014705365.1, 333 aa), Q7A_RS14920 (WP_014707672.1, 327 aa)
- MiaA, tRNA A37 N6-isopentenylltransferase MiaA (COG0324; EC 2.5.1.75): Q7A_RS11170 (WP_238595909.1, 312 aa)
- MiaB, tRNA A37 methylthiotransferase MiaB (COG0621; EC 2.8.4.3): Q7A_RS00365 (WP_041354751.1, 446 aa), Q7A_RS07680 (WP_014706772.1, 436 aa)
- TsaB, tRNA A37 threonylcarbamoyladenosine modification protein TsaB (COG1214): Q7A_RS08200 (WP_014706881.1, 228 aa)
- TsaC, tRNA A37 threonylcarbamoyladenosine synthetase subunit TsaC/SUA5/YrdC (COG0009; EC 2.7.7.87): Q7A_RS02325 (WP_014705720.1, 184 aa), Q7A_RS14570 (WP_014707604.1, 208 aa)
- TsaD, tRNA A37 threonylcarbamoyltransferase TsaD (COG0533; EC 2.3.1.234): Q7A_RS01585 (WP_014705572.1, 338 aa)
- TsaE, tRNA A37 threonylcarbamoyladenosine biosynthesis protein TsaE (COG0802): Q7A_RS14805 (WP_014707648.1, 150 aa)
- TcdA, tRNA A37 threonylcarbamoyladenosine dehydratase (COG1179): Q7A_RS05960 (WP_014706437.1, 245 aa)
- Bud32, tRNA A37 threonylcarbamoyltransferase component Bud32 (COG3642): Q7A_RS13675 (WP_014708214.1, 220 aa), Q7A_RS14685 (WP_014707627.1, 459 aa), Q7A_RS14690 (WP_041355216.1, 266 aa)
- TrmB, tRNA G46 N7-methylase TrmB (COG0220; EC 2.1.1.33): Q7A_RS10675 (WP_014707370.1, 228 aa)
- TrmD, tRNA G37 N-methylase TrmD (COG0336; EC 2.1.1.228): Q7A_RS05135 (WP_014706274.1, 247 aa)
- MnmA, tRNA U34 2-thiouridine synthase MnmA/TrmU, contains the PP-loop ATPase domain (COG0482; EC 2.8.1.13): Q7A_RS06275 (WP_089418513.1, 350 aa), Q7A_RS10085 (WP_014707254.1, 367 aa)
- MnmE, tRNA U34 5-carboxymethylaminomethyl modifying GTPase MnmE/TrmE (COG0486): Q7A_RS00700 (WP_014705387.1, 452 aa)
- MnmG, tRNA U34 5-carboxymethylaminomethyl modifying enzyme MnmG/GidA (COG0445): Q7A_RS01080 (WP_014705466.1, 627 aa)
- PcnB, tRNA nucleotidyltransferase/poly(A) polymerase (COG0617; EC 2.7.7.72): Q7A_RS00205 (WP_014705280.1, 413 aa), Q7A_RS11090 (WP_014707449.1, 457 aa)
- QueA, S-adenosylmethionine:tRNA-ribosyltransferase-isomerase (queuine synthetase) (COG0809; EC 2.4.99.17): Q7A_RS07290 (WP_014706695.1, 343 aa)
- QueC, 7-cyano-7-deazaguanine synthase (queuosine biosynthesis) (COG0603; EC 6.3.4.20): Q7A_RS00010 (WP_014705239.1, 222 aa)
- QueD, 6-pyruvoyl-tetrahydropterin synthase (COG0720; EC 4.1.2.50): Q7A_RS05710 (WP_041354418.1, 126 aa)
- QueE, 7-carboxy-7-deazaguanine synthase NrdG/QueE (COG0602; EC:4.3.99.3): Q7A_RS00015 (WP_014705240.1, 213 aa)
- QueFC, NADPH-dependent 7-cyano-7-deazaguanine reductase QueF, C-terminal domain (COG0780; EC 1.7.1.13): Q7A_RS09280 (WP_014707089.1, 129 aa)
- QueG, Epoxyqueuosine reductase QueG (queuosine biosynthesis) (COG1600; EC 1.17.99.6): Q7A_RS14795 (WP_014707646.1, 357 aa)
- SpoU, tRNA G18 (ribose-2'-O)-methylase SpoU (COG0566; EC 2.1.1.34): Q7A_RS04780 (WP_104935183.1, 241 aa)
- TadA, tRNA(Arg) A34 adenosine deaminase TadA (COG0590; EC 3.5.4.33): Q7A_RS03585 (WP_014705968.1, 149 aa)
- RluF, tRNA(Tyr)-35 pseudouridylate synthase RluF (COG1187): Q7A_RS02685 (WP_014705793.1, 306 aa), Q7A_RS10075 (WP_014707252.1, 232 aa)
- Tgt, Queuine/archaeosine tRNA-ribosyltransferase (COG0343; EC 2.4.2.29): Q7A_RS14160 (WP_014707522.1, 368 aa)
- TilS, tRNA(Ile)-lysidine synthase TilS/MesJ or tRNA-C32 2-thiocytidine synthase TtcA (COG0037; EC 6.3.4.19;EC 2.8.1.-): Q7A_RS05685 (WP_014706378.1, 288 aa), Q7A_RS07405 (WP_048480984.1, 442 aa)
- TmcA, tRNA(Met) C34 N-acetyltransferase TmcA (COG1444; EC 2.3.1.193): Q7A_RS13265 (WP_014708124.1, 666 aa)
- Trm4, tRNA-C34 or C48 C5-methylase Trm4/Trm9 (COG0144; EC:2.1.1.229;EC 2.1.1.-): Q7A_RS01175 (WP_014705486.1, 435 aa)
- Trm7, tRNA-C32/G34 (ribose-2'-O)-methylase Trm7 (COG0293; EC 2.1.1.205): Q7A_RS12825 (WP_014708036.1, 205 aa)
- TrmA, tRNA/tmRNA/rRNA uracil-C5-methylase, TrmA/RlmC/RlmD family (COG2265; EC 2.1.1.35;EC 2.1.1.189;EC 2.1.1.190): Q7A_RS06755 (WP_014706590.1, 442 aa)
- TrmJ, tRNA-C32,U32 (ribose-2'-O)-methylase TrmJ or a related methyltransferase (COG0565; EC 2.1.1.200): Q7A_RS07295 (WP_014706696.1, 247 aa)
- CmoB, tRNA-U34 carboxymethyltransferase CmoB (COG0500; EC 2.5.1.-): Q7A_RS00695 (WP_014705386.1, 207 aa)
- CmoM, tRNA-U34 5-carboxymethoxyuridine methylase CmoM (COG2227; EC:2.1.1.-): Q7A_RS00335 (WP_084227424.1, 192 aa), Q7A_RS04290 (WP_014706105.1, 715 aa), Q7A_RS04625 (WP_014706171.1, 233 aa), Q7A_RS07000 (WP_089418517.1, 279 aa), Q7A_RS09400 (WP_014707113.1, 199 aa), Q7A_RS11610 (WP_014707793.1, 255 aa), Q7A_RS14330 (WP_014707556.1, 408 aa)
- TapT, tRNA-U47 aminocarboxypropyltransferase TapT (COG1187; EC:2.5.1.25): Q7A_RS02685 (WP_014705793.1, 306 aa), Q7A_RS10075 (WP_014707252.1, 232 aa)
- TrmL, tRNA(Leu) C34 or U34 (ribose-2'-O)-methylase TrmL, contains SPOUT domain (COG0219; EC 2.1.1.207): Q7A_RS02545 (WP_014705764.1, 154 aa)
- Trm14, tRNA-G6 N2-methylase Trm14 (COG0116; EC 2.1.1.256): Q7A_RS09355 (WP_014707104.1, 744 aa)
- TruA, tRNA-U38,U39,U40 pseudouridine synthase TruA (COG0101; EC 5.4.99.12): Q7A_RS10715 (WP_014707379.1, 259 aa)
- TruB, tRNA-U55 pseudouridine synthase TruB (COG0130; EC 5.4.99.25): Q7A_RS06330 (WP_014706506.1, 309 aa)
- TruD, tRNA(Glu) U13 pseudouridine synthase TruD (COG0585; EC 5.4.99.27): Q7A_RS07440 (WP_014706725.1, 358 aa)
Not found in this genome: MiaE (COG4445), Pcc1 (COG2892), Trm11 (COG1041), MnmC (COG4121), CCA1 (COG1746), Cgi121 (COG1617), Gcd14 (COG2519), Pus10 (COG1258), SEN2 (COG1676), SelU (COG2603), Tan1 (COG1818), Thg1 (COG4021), TiaS (COG1571), TmcAL (COG1323), Trl1 (COG5324), Trm5 (COG2520), TrmFO (COG1206), Dcm (COG0270), TrmK (COG2384), TrmN6 (COG4123), TrmO (COG1720), TrmR (COG4122), TrmY (COG1901), Trm1 (COG1867), Trm10 (COG2419), Tyw1 (COG0731), Tyw3 (COG1590),  (COG2117)
